Oxidative phosphorylation in Sporisorium scitamineum

Class: Energy metabolism. Proteins placed by automatic annotation (unreviewed entries).

Other members. Genes: SSCI14560.1 (A0A0F7S2Y7), SSCI64110.1 (A0A0F7S300)
